Organism: Brassica oleracea
Source: MapMan bin assignment (PLAZA 5.0)

DMT superfamily (226):
BolC1t00053H, BolC1t00347H, BolC1t00655H, BolC1t00667H, BolC1t00845H, BolC1t01174H, BolC1t01293H, BolC1t01700H, BolC1t01905H, BolC1t02396H, BolC1t02812H, BolC1t03101H, BolC1t03106H, BolC1t03527H, BolC1t03859H, BolC1t04564H, BolC1t04654H, BolC1t04964H, BolC1t05322H, BolC1t05409H, BolC1t05570H, BolC1t05884H, BolC2t06496H, BolC2t06509H, BolC2t06577H,
BolC2t06999H, BolC2t07323H, BolC2t07770H, BolC2t08533H, BolC2t08806H, BolC2t08969H, BolC2t09864H, BolC2t09868H, BolC2t09869H, BolC2t10755H, BolC2t11183H, BolC2t11244H, BolC2t11394H, BolC2t11525H, BolC2t11526H, BolC2t11659H, BolC2t12017H, BolC3t12834H, BolC3t13073H, BolC3t13605H, BolC3t13794H, BolC3t14098H, BolC3t14824H, BolC3t15112H, BolC3t15235H,
BolC3t15787H, BolC3t16128H, BolC3t16132H, BolC3t16133H, BolC3t16224H, BolC3t16534H, BolC3t16742H, BolC3t17232H, BolC3t17594H, BolC3t18379H, BolC3t18405H, BolC3t19288H, BolC3t19744H, BolC3t19746H, BolC3t19980H, BolC3t20039H, BolC3t20307H, BolC3t20460H, BolC3t21050H, BolC3t21059H, BolC3t21091H, BolC3t21179H, BolC3t21180H, BolC3t21182H, BolC4t21876H,
BolC4t21877H, BolC4t22424H, BolC4t22648H, BolC4t23113H, BolC4t23817H, BolC4t24045H, BolC4t24799H, BolC4t24909H, BolC4t24912H, BolC4t24914H, BolC4t25213H, BolC4t25793H, BolC4t26276H, BolC4t26280H, BolC4t26281H, BolC4t26283H, BolC4t26481H, BolC4t26596H, BolC4t26597H, BolC4t26598H, BolC4t26601H, BolC4t26633H, BolC4t27267H, BolC4t28096H, BolC4t28097H,
BolC4t28237H, BolC4t28371H, BolC4t28525H, BolC5t28871H, BolC5t29274H, BolC5t29308H, BolC5t29497H, BolC5t29549H, BolC5t29813H, BolC5t29969H, BolC5t30526H, BolC5t30527H, BolC5t30679H, BolC5t30784H, BolC5t31191H, BolC5t31258H, BolC5t31260H, BolC5t31422H, BolC5t31728H, BolC5t31737H, BolC5t32314H, BolC5t32515H, BolC5t33970H, BolC5t34344H, BolC5t34442H,
BolC5t34678H, BolC6t35212H, BolC6t35223H, BolC6t35396H, BolC6t35469H, BolC6t36343H, BolC6t37097H, BolC6t37098H, BolC6t37535H, BolC6t37762H, BolC6t37764H, BolC6t38381H, BolC6t38738H, BolC6t39483H, BolC6t39650H, BolC6t39983H, BolC6t39986H, BolC6t39989H, BolC6t40078H, BolC6t40117H, BolC6t40182H, BolC7t40605H, BolC7t40965H, BolC7t41287H, BolC7t41758H,
BolC7t41816H, BolC7t42225H, BolC7t42355H, BolC7t42356H, BolC7t42722H, BolC7t42833H, BolC7t43079H, BolC7t43133H, BolC7t43471H, BolC7t43654H, BolC7t44090H, BolC7t44239H, BolC7t44240H, BolC7t44377H, BolC7t44772H, BolC7t45332H, BolC7t45458H, BolC7t45727H, BolC7t46248H, BolC7t46368H, BolC7t46536H, BolC8t47067H, BolC8t47560H, BolC8t47570H, BolC8t47596H,
BolC8t48065H, BolC8t48383H, BolC8t48545H, BolC8t48549H, BolC8t48736H, BolC8t49174H, BolC8t49181H, BolC8t49608H, BolC8t49688H, BolC8t49691H, BolC8t49754H, BolC8t50806H, BolC8t51041H, BolC8t51434H, BolC8t51516H, BolC8t51744H, BolC8t52131H, BolC8t52346H, BolC8t52460H, BolC8t52485H, BolC8t52595H, BolC8t52623H, BolC8t52858H, BolC9t53044H, BolC9t53305H,
BolC9t53371H, BolC9t53909H, BolC9t53935H, BolC9t55119H, BolC9t55281H, BolC9t55401H, BolC9t55530H, BolC9t55531H, BolC9t55643H, BolC9t55644H, BolC9t55989H, BolC9t55993H, BolC9t56267H, BolC9t56625H, BolC9t56654H, BolC9t56655H, BolC9t57400H, BolC9t58089H, BolC9t58476H, BolC9t58792H, BolC9t59189H, BolC9t59318H, BolC9t59388H, BolC9t59662H, BolC9t59865H,
BolC9t60009H

OPT family (26):
BolC1t01859H, BolC1t02193H, BolC1t02365H, BolC1t04621H, BolC2t07680H, BolC2t07953H, BolC2t07956H, BolC2t10257H, BolC2t12403H, BolC3t14041H, BolC3t14174H, BolC3t14175H, BolC3t17181H, BolC3t17191H, BolC3t20282H, BolC4t26622H, BolC6t39011H, BolC7t44863H, BolC7t45831H, BolC8t47323H, BolC8t48361H, BolC8t52458H, BolC9t53266H, BolC9t56442H, BolC9t57221H,
BolC9t57230H

ZIP family (38):
BolC1t01345H, BolC1t01346H, BolC5t29890H, BolC5t33048H, BolC1t01347H, BolC1t01343H, BolC9t59106H, BolC8t52379H, BolC1t03722H, BolC5t29892H, BolC7t45556H, BolC4t27651H, BolC3t18741H, BolC5t29139H, BolC4t24232H, BolC4t23286H, BolC1t05497H, BolC7t45554H, BolC1t00545H, BolC5t34184H, BolC2t12253H, BolC6t38892H, BolC8t48152H, BolC3t20508H, BolC7t45557H,
BolC5t34577H, BolC9t55620H, BolC3t16675H, BolC6t39238H, BolC8t47237H, BolC2t07343H, BolC3t21628H, BolC9t54998H, BolC2t10647H, BolC2t12250H, BolC4t23594H, BolC1t01348H, BolC5t31781H

VIT family (14):
BolC1t02379H, BolC7t46056H, BolC7t44874H, BolC2t09422H, BolC1t02378H, BolC3t17736H, BolC7t42755H, BolC1t02380H, BolC7t46055H, BolC2t11071H, BolC6t40124H, BolC8t49697H, BolC8t48725H, BolC5t30686H

Transporter (114):
BolC4t21818H, BolC5t29994H, BolC9t53431H, BolC3t13557H, BolC1t02385H, BolC9t56850H, BolC8t51629H, BolC4t25693H, BolC9t54080H, BolC5t31245H, BolC3t20108H, BolC3t17383H, BolC6t38573H, BolC9t53183H, BolC3t18790H, BolC4t26474H, BolC1t00654H, BolC6t36864H, BolC3t12611H, BolC6t36535H, BolC4t25561H, BolC4t28765H, BolC4t28273H, BolC4t21683H, BolC7t44484H,
BolC6t39872H, BolC7t44621H, BolC5t33137H, BolC4t26750H, BolC9t57979H, BolC2t07411H, BolC6t40445H, BolC1t01918H, BolC9t53015H, BolC2t06978H, BolC9t58509H, BolC3t13341H, BolC8t51432H, BolC9t53576H, BolC3t14701H, BolC6t37378H, BolC1t00652H, BolC6t39748H, BolC3t15627H, BolC4t27420H, BolC4t22370H, BolC8t50537H, BolC7t45860H, BolC3t16429H, BolC9t59692H,
BolC4t21675H, BolC2t10012H, BolC2t12553H, BolC5t29094H, BolC2t07638H, BolC6t39270H, BolC3t14855H, BolC9t55753H, BolC4t23570H, BolC2t12024H, BolC6t38225H, BolC7t41015H, BolC3t13637H, BolC3t12571H, BolC5t34289H, BolC7t44716H, BolC3t18082H, BolC8t50721H, BolC3t12992H, BolC3t13240H, BolC3t12617H, BolC2t10821H, BolC4t25416H, BolC1t00027H, BolC3t19598H,
BolC9t59204H, BolC4t27138H, BolC3t16161H, BolC9t53507H, BolC4t25444H, BolC2t06811H, BolC3t13587H, BolC2t06601H, BolC3t14704H, BolC8t52151H, BolC3t20048H, BolC9t58816H, BolC2t09844H, BolC2t06268H, BolC3t18849H, BolC1t03551H, BolC7t43552H, BolC4t27419H, BolC2t09083H, BolC4t28130H, BolC4t27956H, BolC2t06561H, BolC3t13204H, BolC6t36332H, BolC3t18381H,
BolC2t12440H, BolC9t59144H, BolC1t02740H, BolC8t48759H, BolC2t09207H, BolC2t06712H, BolC9t57649H, BolC8t49297H, BolC2t10191H, BolC1t02128H, BolC9t56615H, BolC8t51233H, BolC5t29283H, BolC8t48773H

Maltose transporter (2):
BolC2t06824H, BolC9t58801H

Anion channel / anion:proton antiporter (11):
BolC8t48061H, BolC3t15645H, BolC7t44135H, BolC4t26615H, BolC2t11447H, BolC3t21602H, BolC6t36139H, BolC2t08239H, BolC1t00336H, BolC7t44710H, BolC6t37141H

Nucleoside transporter (12):
BolC9t56102H, BolC1t03825H, BolC1t03822H, BolC6t39491H, BolC2t10030H, BolC4t24291H, BolC2t08813H, BolC5t28915H, BolC9t56105H, BolC9t56104H, BolC4t24288H, BolC8t46817H

Phosphate transporter (2):
BolC7t44079H BolC9t53249H

Glycerate:glycolate transporter (2):
BolC5t31871H, BolC5t32672H

Potassium/sodium cation transporter (4):
BolC9t56484H, BolC2t10279H, BolC3t15809H, BolC9t56487H

MFS superfamily (358):
BolC1t00220H, BolC1t00233H, BolC1t00350H, BolC1t00380H, BolC1t01086H, BolC1t01318H, BolC1t01494H, BolC1t01514H, BolC1t01517H, BolC1t01699H, BolC1t01996H, BolC1t02363H, BolC1t02364H, BolC1t02577H, BolC1t02837H, BolC1t03184H, BolC1t03316H, BolC1t03339H, BolC1t03341H, BolC1t03426H, BolC1t03565H, BolC1t03606H, BolC1t04215H, BolC1t04379H, BolC1t04380H,
BolC1t04381H, BolC1t04382H, BolC1t04494H, BolC1t04570H, BolC1t04777H, BolC1t05149H, BolC1t05647H, BolC1t05718H, BolC1t05719H, BolC1t05849H, BolC2t06398H, BolC2t06472H, BolC2t06552H, BolC2t06584H, BolC2t06643H, BolC2t06671H, BolC2t06786H, BolC2t07039H, BolC2t07221H, BolC2t08218H, BolC2t08348H, BolC2t08530H, BolC2t08584H, BolC2t08765H, BolC2t08967H,
BolC2t08991H, BolC2t08993H, BolC2t08994H, BolC2t08995H, BolC2t09135H, BolC2t09136H, BolC2t09266H, BolC2t09393H, BolC2t09555H, BolC2t09654H, BolC2t09657H, BolC2t10038H, BolC2t10317H, BolC2t10437H, BolC2t10438H, BolC2t10439H, BolC2t10440H, BolC2t10445H, BolC2t10665H, BolC2t10743H, BolC2t10747H, BolC2t11094H, BolC2t11187H, BolC2t11846H, BolC2t11865H,
BolC2t11876H, BolC2t11920H, BolC2t12044H, BolC2t12292H, BolC3t12713H, BolC3t12850H, BolC3t13217H, BolC3t13218H, BolC3t13246H, BolC3t13377H, BolC3t14371H, BolC3t14547H, BolC3t14856H, BolC3t14963H, BolC3t14989H, BolC3t15081H, BolC3t15956H, BolC3t16099H, BolC3t16196H, BolC3t16309H, BolC3t16473H, BolC3t16881H, BolC3t17274H, BolC3t17364H, BolC3t17740H,
BolC3t17741H, BolC3t18005H, BolC3t18050H, BolC3t18264H, BolC3t18436H, BolC3t18655H, BolC3t18666H, BolC3t18821H, BolC3t18961H, BolC3t19269H, BolC3t19270H, BolC3t19402H, BolC3t19446H, BolC3t19575H, BolC3t19577H, BolC3t19904H, BolC3t20251H, BolC3t20595H, BolC3t20819H, BolC3t21318H, BolC4t21849H, BolC4t22073H, BolC4t22451H, BolC4t22464H, BolC4t22465H,
BolC4t22466H, BolC4t22497H, BolC4t22513H, BolC4t22566H, BolC4t22603H, BolC4t23048H, BolC4t23305H, BolC4t23560H, BolC4t23642H, BolC4t23766H, BolC4t23841H, BolC4t23973H, BolC4t25357H, BolC4t25443H, BolC4t27253H, BolC4t27429H, BolC4t27756H, BolC4t27838H, BolC4t27839H, BolC4t27949H, BolC4t27979H, BolC4t28143H, BolC4t28160H, BolC4t28201H, BolC4t28211H,
BolC4t28334H, BolC4t28539H, BolC5t29056H, BolC5t29312H, BolC5t29375H, BolC5t29376H, BolC5t29452H, BolC5t29454H, BolC5t29455H, BolC5t29565H, BolC5t29695H, BolC5t29848H, BolC5t30001H, BolC5t30109H, BolC5t30130H, BolC5t30177H, BolC5t30178H, BolC5t30180H, BolC5t30430H, BolC5t30435H, BolC5t30491H, BolC5t30642H, BolC5t30648H, BolC5t30862H, BolC5t30863H,
BolC5t30877H, BolC5t31101H, BolC5t31120H, BolC5t31804H, BolC5t31917H, BolC5t32136H, BolC5t32590H, BolC5t32914H, BolC5t33079H, BolC5t33104H, BolC5t33197H, BolC5t33781H, BolC5t34790H, BolC5t34842H, BolC5t34863H, BolC5t34864H, BolC5t35041H, BolC5t35142H, BolC6t35387H, BolC6t35645H, BolC6t35832H, BolC6t36391H, BolC6t37363H, BolC6t38043H, BolC6t38071H,
BolC6t38090H, BolC6t38094H, BolC6t38152H, BolC6t38329H, BolC6t38396H, BolC6t38428H, BolC6t38617H, BolC6t38618H, BolC6t38619H, BolC6t38620H, BolC6t38621H, BolC6t38622H, BolC6t38623H, BolC6t38635H, BolC6t38769H, BolC6t38853H, BolC6t39141H, BolC6t39291H, BolC6t39436H, BolC6t39437H, BolC6t39440H, BolC6t39649H, BolC6t39677H, BolC6t39775H, BolC6t39953H,
BolC6t40046H, BolC6t40088H, BolC6t40089H, BolC6t40090H, BolC6t40091H, BolC6t40092H, BolC6t40157H, BolC6t40343H, BolC6t40347H, BolC6t40348H, BolC6t40370H, BolC6t40411H, BolC6t40431H, BolC7t40683H, BolC7t40810H, BolC7t40812H, BolC7t41053H, BolC7t41073H, BolC7t41097H, BolC7t41169H, BolC7t41232H, BolC7t42504H, BolC7t42508H, BolC7t42627H, BolC7t42637H,
BolC7t42927H, BolC7t43086H, BolC7t43115H, BolC7t43120H, BolC7t43121H, BolC7t43244H, BolC7t43368H, BolC7t43801H, BolC7t43825H, BolC7t43864H, BolC7t44561H, BolC7t44569H, BolC7t44597H, BolC7t44707H, BolC7t44709H, BolC7t44805H, BolC7t44952H, BolC7t45045H, BolC7t45316H, BolC7t45393H, BolC7t45540H, BolC7t45631H, BolC7t46606H, BolC8t47097H, BolC8t47850H,
BolC8t48200H, BolC8t48457H, BolC8t48464H, BolC8t48501H, BolC8t48876H, BolC8t48877H, BolC8t49152H, BolC8t49202H, BolC8t49351H, BolC8t49372H, BolC8t49527H, BolC8t49669H, BolC8t49671H, BolC8t49799H, BolC8t50050H, BolC8t50288H, BolC8t50519H, BolC8t50569H, BolC8t50575H, BolC8t50596H, BolC8t51582H, BolC8t51819H, BolC8t51846H, BolC8t51904H, BolC8t52111H,
BolC8t52308H, BolC8t52368H, BolC8t52454H, BolC8t52502H, BolC8t52503H, BolC8t52547H, BolC8t52548H, BolC9t52969H, BolC9t53095H, BolC9t53566H, BolC9t53791H, BolC9t54196H, BolC9t54200H, BolC9t54211H, BolC9t54302H, BolC9t54452H, BolC9t54496H, BolC9t54806H, BolC9t55144H, BolC9t55145H, BolC9t55354H, BolC9t55444H, BolC9t55475H, BolC9t55476H, BolC9t55477H,
BolC9t55480H, BolC9t55483H, BolC9t55487H, BolC9t55489H, BolC9t55490H, BolC9t55690H, BolC9t55691H, BolC9t55692H, BolC9t55920H, BolC9t55921H, BolC9t56150H, BolC9t56308H, BolC9t57242H, BolC9t57243H, BolC9t57411H, BolC9t57992H, BolC9t58226H, BolC9t58229H, BolC9t58520H, BolC9t58633H, BolC9t58927H, BolC9t59053H, BolC9t59058H, BolC9t59094H, BolC9t59101H,
BolC9t59136H, BolC9t59172H, BolC9t59173H, BolC9t59180H, BolC9t59187H, BolC9t59353H, BolC9t59824H, BolC9t60188H

Manganese/calcium cation transporter (5):
BolC7t42391H BolC9t54703H BolC3t19584H BolC4t25948H BolC8t47642H

Fatty acid transporter (5):
BolSC21t60236H BolC6t35714H BolC3t17405H BolC8t51404H BolC5t33098H

MPC pyruvate complex (8):
BolC1t01604H, BolC1t01605H, BolC2t07008H, BolC2t07013H, BolC3t13613H, BolC7t45680H, BolC9t56209H, BolC9t56214H

Plastidial nitrite transporter (3):
BolC1t03180H, BolC3t18656H, BolC9t53794H

Plastidial iron permease (2):
BolC7t41261H, BolC9t54158H

Choline transporter (2):
BolC5t33865H, BolC3t17043H

APC superfamily (191):
BolC1t00114H, BolC1t00362H, BolC1t00494H, BolC1t00644H, BolC1t00898H, BolC1t01363H, BolC1t01792H, BolC1t03581H, BolC1t03634H, BolC1t03644H, BolC1t04421H, BolC1t04797H, BolC1t05380H, BolC1t05813H, BolC2t06397H, BolC2t06668H, BolC2t06695H, BolC2t06770H, BolC2t06958H, BolC2t06974H, BolC2t08019H, BolC2t08291H, BolC2t08467H, BolC2t08811H, BolC2t09245H,
BolC2t09513H, BolC2t09539H, BolC2t09702H, BolC2t09735H, BolC2t10674H, BolC2t11001H, BolC2t11569H, BolC2t11662H, BolC2t12196H, BolC2t12306H, BolC2t12370H, BolC3t12647H, BolC3t12711H, BolC3t12772H, BolC3t12985H, BolC3t12990H, BolC3t13206H, BolC3t13582H, BolC3t14352H, BolC3t14872H, BolC3t15034H, BolC3t15047H, BolC3t15127H, BolC3t15433H, BolC3t15574H,
BolC3t15614H, BolC3t15630H, BolC3t15637H, BolC3t16496H, BolC3t16635H, BolC3t16799H, BolC3t16844H, BolC3t16913H, BolC3t17081H, BolC3t17829H, BolC3t18517H, BolC3t18639H, BolC3t19583H, BolC3t19930H, BolC3t20546H, BolC3t20630H, BolC3t20793H, BolC3t21254H, BolC4t21709H, BolC4t21710H, BolC4t21857H, BolC4t21894H, BolC4t22377H, BolC4t22378H, BolC4t22453H,
BolC4t22562H, BolC4t22965H, BolC4t23067H, BolC4t23153H, BolC4t23875H, BolC4t24128H, BolC4t24592H, BolC4t25138H, BolC4t25689H, BolC4t25965H, BolC4t26120H, BolC4t26359H, BolC4t26501H, BolC4t27233H, BolC4t27887H, BolC4t28149H, BolC4t28208H, BolC4t28265H, BolC4t28326H, BolC4t28340H, BolC4t28385H, BolC4t28746H, BolC5t29568H, BolC5t29569H, BolC5t29570H,
BolC5t30099H, BolC5t30149H, BolC5t30824H, BolC5t30928H, BolC5t31307H, BolC5t31831H, BolC5t31832H, BolC5t32319H, BolC5t32370H, BolC5t33273H, BolC5t33792H, BolC5t34088H, BolC5t34271H, BolC5t34985H, BolC6t35179H, BolC6t35301H, BolC6t37053H, BolC6t37136H, BolC6t37204H, BolC6t37422H, BolC6t38088H, BolC6t38121H, BolC6t38250H, BolC6t39490H, BolC6t39618H,
BolC6t40169H, BolC6t40214H, BolC6t40383H, BolC6t40414H, BolC6t40430H, BolC7t41401H, BolC7t42018H, BolC7t42313H, BolC7t42596H, BolC7t42954H, BolC7t43701H, BolC7t44310H, BolC7t44379H, BolC7t44770H, BolC7t44771H, BolC7t45181H, BolC7t45362H, BolC7t45501H, BolC7t45561H, BolC7t45565H, BolC7t45566H, BolC7t45609H, BolC7t46371H, BolC7t46528H, BolC7t46793H,
BolC8t47161H, BolC8t47253H, BolC8t47399H, BolC8t47494H, BolC8t47499H, BolC8t47582H, BolC8t48166H, BolC8t50325H, BolC8t50608H, BolC8t50728H, BolC8t50771H, BolC8t50774H, BolC8t51420H, BolC8t51576H, BolC8t51749H, BolC8t51954H, BolC8t52450H, BolC8t52451H, BolC9t52938H, BolC9t53147H, BolC9t53275H, BolC9t53372H, BolC9t53604H, BolC9t53666H, BolC9t53804H,
BolC9t53807H, BolC9t54636H, BolC9t54655H, BolC9t55201H, BolC9t55648H, BolC9t56382H, BolC9t56711H, BolC9t56763H, BolC9t58605H, BolC9t59003H, BolC9t59199H, BolC9t59494H, BolC9t59567H, BolC9t59882H, BolC9t60167H, BolC9t60192H

MOP superfamily (106):
BolC1t00031H BolC1t00993H BolC1t01558H BolC1t01663H BolC1t02042H BolC1t03571H BolC1t03576H BolC1t03864H BolC1t03980H BolC1t03982H BolC1t04206H BolC1t04207H BolC1t04208H BolC1t05506H BolC1t05822H BolC2t06286H BolC2t06404H BolC2t06834H BolC2t08100H BolC2t08135H BolC2t08930H BolC2t08931H BolC2t08964H BolC2t12472H BolC3t13032H
BolC3t13034H BolC3t14257H BolC3t14615H BolC3t14900H BolC3t15629H BolC3t16594H BolC3t16596H BolC3t17472H BolC3t17749H BolC3t18328H BolC3t18329H BolC3t19069H BolC3t19961H BolC3t20663H BolC3t20665H BolC3t21310H BolC4t22492H BolC4t23046H BolC4t24332H BolC4t28175H BolC5t30065H BolC5t31986H BolC5t31989H BolC5t32003H BolC5t32907H
BolC5t34587H BolC5t34990H BolC6t35329H BolC6t35548H BolC6t37746H BolC6t38502H BolC6t38697H BolC6t39094H BolC6t39095H BolC6t39097H BolC6t39579H BolC6t39648H BolC6t39819H BolC7t41515H BolC7t41516H BolC7t41810H BolC7t44081H BolC7t44082H BolC7t44494H BolC7t45641H BolC7t45642H BolC7t45712H BolC7t45729H BolC7t45934H BolC7t46150H
BolC7t46473H BolC7t46477H BolC8t47491H BolC8t47911H BolC8t48628H BolC8t48813H BolC8t49115H BolC8t49203H BolC8t49329H BolC8t51723H BolC8t51917H BolC8t52059H BolC8t52237H BolC8t52240H BolC8t52342H BolC9t52966H BolC9t53435H BolC9t53949H BolC9t54925H BolC9t55209H BolC9t56380H BolC9t57054H BolC9t57055H BolC9t58164H BolC9t58387H
BolC9t58513H BolC9t58785H BolC9t59470H BolC9t59472H BolC9t59715H BolSC81t61258H

BART superfamily (36):
BolC2t06680H, BolC2t07589H, BolC2t08888H, BolC2t09165H, BolC2t09409H, BolC2t11032H, BolC2t12561H, BolC3t13401H, BolC3t13957H, BolC3t15884H, BolC3t21301H, BolC4t22476H, BolC4t28190H, BolC5t30658H, BolC5t31992H, BolC6t38325H, BolC6t38511H, BolC6t38707H, BolC6t39562H, BolC6t39577H, BolC6t39806H, BolC6t40101H, BolC6t40148H, BolC6t40265H, BolC7t40978H,
BolC7t41527H, BolC7t42597H, BolC7t45715H, BolC8t49810H, BolC8t50765H, BolC9t54104H, BolC9t54233H, BolC9t56287H, BolC9t57724H, BolC9t58895H, BolC9t59046H

TOC superfamily (41):
BolC3t18644H, BolC1t03088H, BolC2t08003H, BolC5t30729H, BolC9t54209H, BolC1t03849H, BolC3t13188H, BolC9t59231H, BolC8t48595H, BolC9t54933H, BolC5t34658H, BolC1t04738H, BolC9t53672H, BolSC120t60217H, BolC3t18882H, BolC2t11523H, BolC3t18643H, BolC9t53799H, BolC5t33932H, BolC3t17118H, BolC1t00370H, BolC9t56421H, BolC7t44920H, BolC4t27093H, BolC4t26287H,
BolC7t45882H, BolC4t22801H, BolC1t01468H, BolC2t06537H, BolC2t12297H, BolC9t56820H, BolC3t15587H, BolC1t04924H, BolC8t49723H, BolC2t12298H, BolC1t01960H, BolC3t14333H, BolC8t50002H, BolC7t44232H, BolC7t45278H, BolC3t14978H

IT superfamily (35):
BolC1t01539H, BolC1t03998H, BolC2t08594H, BolC2t10970H, BolC2t11205H, BolC2t11575H, BolC2t11722H, BolC2t12396H, BolC3t17326H, BolC3t18458H, BolC5t29928H, BolC5t29931H, BolC5t29934H, BolC5t29936H, BolC5t31160H, BolC5t33281H, BolC6t38838H, BolC6t39312H, BolC6t39388H, BolC7t41894H, BolC7t43662H, BolC7t43886H, BolC7t43888H, BolC7t43889H, BolC7t45908H,
BolC8t48605H, BolC8t52158H, BolC8t52159H, BolC8t52854H, BolC9t53347H, BolC9t53883H, BolC9t55848H, BolC9t55970H, BolC9t55971H, BolC9t59268H

CPA superfamily (57):
BolC1t01816H, BolC1t03380H, BolC2t06487H, BolC2t07214H, BolC2t07446H, BolC2t11858H, BolC3t12599H, BolC3t13727H, BolC3t13876H, BolC3t14367H, BolC3t17178H, BolC3t19213H, BolC3t20289H, BolC4t22640H, BolC4t24382H, BolC4t25455H, BolC4t25675H, BolC4t26455H, BolC4t27255H, BolC4t27327H, BolC4t27426H, BolC4t27634H, BolC5t28815H, BolC5t28817H, BolC5t29173H,
BolC5t29382H, BolC5t29383H, BolC5t30005H, BolC5t30181H, BolC5t34745H, BolC5t34878H, BolC6t37350H, BolC6t38138H, BolC6t40346H, BolC6t40362H, BolC7t40635H, BolC7t41330H, BolC7t44590H, BolC7t45195H, BolC7t45799H, BolC8t47070H, BolC8t49371H, BolC8t50503H, BolC8t51811H, BolC8t52544H, BolC8t52545H, BolC8t52616H, BolC8t52901H, BolC9t53485H, BolC9t54130H,
BolC9t54603H, BolC9t55917H, BolC9t56144H, BolC9t57479H, BolC9t57890H, BolC9t59331H, BolSC21t60288H

CDF superfamily (47):
BolC6t36471H, BolC5t30173H, BolC3t21518H, BolC6t36817H, BolC4t24994H, BolC2t06846H, BolC8t50957H, BolC7t45179H, BolC4t27375H, BolC3t15458H, BolC3t14598H, BolC3t16898H, BolC9t58768H, BolC8t51998H, BolC5t34125H, BolC5t34033H, BolC4t28230H, BolC6t37663H, BolC5t34239H, BolC9t60198H, BolC4t22557H, BolC2t07880H, BolC6t36638H, BolC4t21767H, BolC4t28151H,
BolC9t57868H, BolC2t06847H, BolC4t28730H, BolC2t10691H, BolC6t40356H, BolC6t35782H, BolC2t08661H, BolC8t51266H, BolC4t27822H, BolC4t24614H, BolC5t31488H, BolC1t05123H, BolC4t23677H, BolC3t21441H, BolC4t26243H, BolC8t52501H, BolC3t21608H, BolC9t58767H, BolC4t21668H, BolC9t59105H, BolC6t35978H, BolC4t22430H

MapMan bin: Solute transport > carrier-mediated transport
Identifier: 24.2
Parent bin: Solute transport
Child terms with annotated genes: Solute transport > carrier-mediated transport > DMT superfamily (226); Solute transport > carrier-mediated transport > OPT family (26); Solute transport > carrier-mediated transport > ZIP family (38); Solute transport > carrier-mediated transport > VIT family (14); Solute transport > carrier-mediated transport > solute transporter (MTCC) (114); Solute transport > carrier-mediated transport > maltose transporter (MEX) (2); Solute transport > carrier-mediated transport > anion channel / anion:proton antiporter (CLC) (11); Solute transport > carrier-mediated transport > nucleoside transporter (ENT) (12); Solute transport > carrier-mediated transport > phosphate transporter (PHT2) (2); Solute transport > carrier-mediated transport > glycerate:glycolate transporter (PLGG1) (2); Solute transport > carrier-mediated transport > potassium/sodium cation transporter (HKT) (4); Solute transport > carrier-mediated transport > MFS superfamily (358); Solute transport > carrier-mediated transport > manganese/calcium cation transporter (BICAT) (5); Solute transport > carrier-mediated transport > fatty acid transporter (FAX) (5); Solute transport > carrier-mediated transport > MPC pyruvate carrier complex (8); Solute transport > carrier-mediated transport > plastidial nitrite transporter (NITR2) (3); Solute transport > carrier-mediated transport > plastidial iron permease (PIC1) (2); Solute transport > carrier-mediated transport > choline transporter (CHER/CTL1) (2); Solute transport > carrier-mediated transport > APC superfamily (191); Solute transport > carrier-mediated transport > MOP superfamily (106); Solute transport > carrier-mediated transport > BART superfamily (36); Solute transport > carrier-mediated transport > TOC superfamily (41); Solute transport > carrier-mediated transport > IT superfamily (35); Solute transport > carrier-mediated transport > CPA superfamily (57); Solute transport > carrier-mediated transport > CDF superfamily (47)
